TCA cycle, glyoxylate bypass in Renibacterium salmoninarum ATCC 33209

Genome GCF_000018885.1 (Actinomycetota); 1 of 2 orthologous groups present.

- AceA, Isocitrate lyase (COG2224; EC 4.1.3.1): RSAL33209_RS00725 (WP_049758741.1, 369 aa)
  D-threo-isocitrate = glyoxylate + succinate
Not found in this genome: AceB (COG2225)
